Organism: Miscanthus sinensis
Source: MsinensisCyc enzyme list, placed on PMN pathways by enzyme name (computationally predicted pathway/genome database)

Steps:
1. β-D-fructofuranose 1,6-bisphosphate + H2O => β-D-fructofuranose 6-phosphate + phosphate (EC 3.1.3.11; location: periplasm (sensu Gram-negative Bacteria), cytosol)
   enzyme: fructose-1,6-bisphosphatase, encoded by Misin06G324800, Misin05G325000, Misin02G391500, Misin02G412300, Misin19G219800, Misin17G156000, Misin18G218400
   follows step 4
2. an [HPr protein]-Nπ-phospho-L-histidine [in] + D-glucopyranose [out] => D-glucopyranose 6-phosphate [in] + an [HPr]-L-histidine [in] (EC 2.7.1.199; location: inner membrane (sensu Gram-negative Bacteria))
   no enzyme is linked to this step in the database
3. α-D-glucose 6-phosphate <=> β-D-fructofuranose 6-phosphate (EC 5.3.1.9)
   enzyme: glucose-6-phosphate isomerase, encoded by Misin02G049700, Misin04G212600, Misin03G197800, MisinT358600
4. ATP + β-D-fructofuranose 6-phosphate => H+ + ADP + β-D-fructofuranose 1,6-bisphosphate (EC 2.7.1.11)
   enzyme: 6-phosphofructokinase, encoded by Misin11G106300, Misin16G205600, Misin06G258200, Misin07G300800, Misin05G096100, Misin02G029100, Misin05G270600, Misin05G036600, Misin06G051800, Misin12G113600, Misin02G264100, Misin02G224600, Misin01G470700, Misin01G229800, Misin19G040600, Misin04G190400, Misin01G045500, Misin03G166800, Misin03G189300, Misin13G115700, Misin17G208100, Misin17G086300, Misin18G044600, Misin16G078900, Misin06G027600
   follows step 1
5. β-D-fructofuranose 1,6-bisphosphate <=> glycerone phosphate + D-glyceraldehyde 3-phosphate (EC 4.1.2.13)
   enzyme: fructose-bisphosphate aldolase, encoded by Misin18G188600, Misin06G362400, Misin08G136000, Misin15G064600, Misin05G370300, Misin05G102900, Misin19G180500, Misin01G354300, Misin10G044600, Misin14G062100, Misin06G059500, Misin09G056700
6. glycerone phosphate <=> D-glyceraldehyde 3-phosphate (EC 5.3.1.1)
   enzyme: triose-phosphate isomerase, encoded by Misin06G319000, Misin11G067100, Misin05G072000, Misin06G078400, Misin05G342700, Misin04G260400, Misin03G003000, Misin10G187600, Misin03G235900
7. D-glyceraldehyde 3-phosphate + phosphate + NAD+ <=> H+ + 3-phospho-D-glyceroyl phosphate + NADH (EC 1.2.1.12)
   enzyme: glyceraldehyde-3-phosphate dehydrogenase, encoded by Misin18G264800, Misin08G191100, Misin12G036300, Misin12G105200, Misin02G502200, Misin19G224300, Misin01G498000, Misin19G219100, Misin13G011300, MisinT435800, Misin18G219900, Misin11G094900, Misin07G054900, Misin16G002800, Misin07G186600, Misin07G394100
   follows step 5
8. 3-phospho-D-glyceroyl phosphate + ADP <=> 3-phospho-D-glycerate + ATP (EC 2.7.2.3)
   enzyme: phosphoglycerate kinase, encoded by Misin18G220900, Misin16G186800, Misin08G055000, MisinT501900, Misin08G113300, Misin05G303600, Misin07G054300, Misin01G213100, Misin19G219700, Misin17G187200, Misin18G208500, Misin06G285000, Misin18G220800
9. 3-phospho-D-glycerate <=> 2-phospho-D-glycerate (EC 5.4.2.11)
   enzyme: phosphoglycerate mutase, encoded by Misin11G017900, Misin12G027800, Misin08G306000, Misin19G097600, Misin10G107200, Misin09G134300, Misin07G477400, Misin18G098400
10. 3-phospho-D-glycerate <=> 2-phospho-D-glycerate (EC 5.4.2.12)
   enzyme: 2,3-bisphosphoglycerate-independent phosphoglycerate mutase, encoded by Misin15G125900, Misin07G512800, Misin05G311100, Misin01G365200, Misin02G341300, Misin06G302800
   follows step 8
11. 2-phospho-D-glycerate <=> phosphoenolpyruvate + H2O (EC 4.2.1.11)
   enzyme: enolase, encoded by Misin18G026500, Misin15G101000, Misin04G174100, Misin19G025000, Misin01G404700, Misin01G405000, Misin14G083200, Misin03G155400, Misin18G194200
   follows step 9
12. H+ + phosphoenolpyruvate + ADP => pyruvate + ATP (EC 2.7.1.40)
   enzyme: pyruvate kinase, encoded by Misin06G111400, MisinT194700, Misin15G041900, Misin05G227900, Misin02G033800, Misin05G128600, Misin02G357900, Misin02G126900, Misin12G275300, Misin01G128900, Misin01G273200, Misin04G055500, Misin02G265400, Misin03G046100, Misin10G082300, Misin01G368300, Misin14G040400, Misin01G050000, Misin10G082600, Misin10G019300, Misin06G200500, Misin09G021900, Misin09G059500
   follows step 13
13. H2O + pyruvate + ATP <=> 2 H+ + phosphate + phosphoenolpyruvate + AMP (EC 2.7.9.2)
   no enzyme is linked to this step in the database

Genes (132): Misin06G324800, Misin05G325000, Misin02G391500, Misin02G412300, Misin19G219800, Misin17G156000, Misin18G218400, Misin02G049700, Misin04G212600, Misin03G197800, MisinT358600, Misin11G106300, Misin16G205600, Misin06G258200, Misin07G300800, Misin05G096100, Misin02G029100, Misin05G270600, Misin05G036600, Misin06G051800, Misin12G113600, Misin02G264100, Misin02G224600, Misin01G470700, Misin01G229800, Misin19G040600, Misin04G190400, Misin01G045500, Misin03G166800, Misin03G189300, Misin13G115700, Misin17G208100, Misin17G086300, Misin18G044600, Misin16G078900, Misin06G027600, Misin18G188600, Misin06G362400, Misin08G136000, Misin15G064600, Misin05G370300, Misin05G102900, Misin19G180500, Misin01G354300, Misin10G044600, Misin14G062100, Misin06G059500, Misin09G056700, Misin06G319000, Misin11G067100, Misin05G072000, Misin06G078400, Misin05G342700, Misin04G260400, Misin03G003000, Misin10G187600, Misin03G235900, Misin18G264800, Misin08G191100, Misin12G036300, Misin12G105200, Misin02G502200, Misin19G224300, Misin01G498000, Misin19G219100, Misin13G011300, MisinT435800, Misin18G219900, Misin11G094900, Misin07G054900, Misin16G002800, Misin07G186600, Misin07G394100, Misin18G220900, Misin16G186800, Misin08G055000, MisinT501900, Misin08G113300, Misin05G303600, Misin07G054300, Misin01G213100, Misin19G219700, Misin17G187200, Misin18G208500, Misin06G285000, Misin18G220800, Misin11G017900, Misin12G027800, Misin08G306000, Misin19G097600, Misin10G107200, Misin09G134300, Misin07G477400, Misin18G098400, Misin15G125900, Misin07G512800, Misin05G311100, Misin01G365200, Misin02G341300, Misin06G302800, Misin18G026500, Misin15G101000, Misin04G174100, Misin19G025000, Misin01G404700, Misin01G405000, Misin14G083200, Misin03G155400, Misin18G194200, Misin06G111400, MisinT194700, Misin15G041900, Misin05G227900, Misin02G033800, Misin05G128600, Misin02G357900, Misin02G126900, Misin12G275300, Misin01G128900, Misin01G273200, Misin04G055500, Misin02G265400, Misin03G046100, Misin10G082300, Misin01G368300, Misin14G040400, Misin01G050000, Misin10G082600, Misin10G019300, Misin06G200500, Misin09G021900, Misin09G059500

This is the pathway glycolysis I (from glucose 6-phosphate)

Identifier: GLYCOLYSIS
Synonyms: Embden-Meyerhof pathway; Embden-Meyerhof-Parnas pathway; EMP pathway; glycolysis (plastidic)
Pathway class: Glycolysis
Linked pathways: pyruvate -> pyruvate decarboxylation to acetyl CoA -> Amino Acid Biosynthesis; 3-phospho-D-glycerate -> L-serine biosynthesis I; β-D-fructofuranose 6-phosphate -> D-allose degradation -> D-mannose degradation -> D-sorbitol degradation II
Evidence in the reference record: experimental

Summary (from the reference record of this pathway):
General Information: The glycolysis pathway represented here is also known as the 'Embden-Meyerhof-Parnas pathway'. First identified in yeast cells and mammalian tissue, it is now also seen as the 'central' metabolic pathway in plants, and can be found, if at least in part, in all organisms. Glycolysis has evolved as a catabolic anaerobic pathway that fulfills two essential functions: i) it oxidizes hexoses to generate ATP, reductants and pyruvate, and ii) it is an amphibolic pathway (pathway that involves both catabolism and anabolism) because it can reversibly produce hexoses from various low-molecular weight molecules. The ultimate purpose of the pathway is to convert carbon in its reduced form in storage carbohydrates (e.g. glycogen, starch and simpler carbohydrates such as sucrose, D-glucose and D-galactose). In plants, glycolysis is the predominant pathway fueling respiration (see TCA cycle II (plants and fungi)) because, unlike animal mitochondria, plant mitochondria rarely respire fatty acids. In plants, this pathway occurs in two different subcellular locations: the cytosol and plastids, which are the sites of sucrose degradation III (sucrose invertase) and starch degradation I, respectively. Whereas the plastidic glycolysis pathway (this pathway) is identical to the conventional microbial glycolysis, the cytosolic pathway (see glycolysis IV (plant cytosol)) is slightly modified. These pathways can interact with one another though the action of highly selective transporters present in the inner plastid envelope. In chloroplasts in the dark, as well as in plastids of non-photosynthetic tissues, the primary function of glycolysis I (from glucose 6-phosphate) is the degradation of starch to generate carbon skeletons, reductants and ATP for anabolic pathways such as that of fatty acid biosynthesis initiation I via pyruvate decarboxylation to acetyl CoA. In the cytosol, the same products are generated from the degradation of sucrose via glycolysis IV (plant cytosol). In developing oil seeds, phosphoenoylpyruvate derived from glycolysis IV (plant cytosol) is transported from the cytosol to plastids, where it is further converted to pyruvate then acetyl-CoA to fuel fatty acid and oil biosynthesis[PMID 17892448, 17557808]. The pathway starts with β-D-glucose 6-phosphate, which is made available from a variety of sources (in the plant plastids, it results from starch degradation I). The first committed step of glycolysis is the reversible conversion of β-D-glucose 6-phosphate into β-D-fructofuranose 6-phosphate by an hexose phosphate isomerase, which changes the pyranose configuration of glucose into the furanose configuration of fructose. The second step is catalyzed by a phosphofructokinase in the presence of ATP; this step is irreversible (in the cytosol of plants, see sucrose degradation III (sucrose invertase), an alternative enzyme uses diphosphate instead of ATP). The third step is catalyzed by an aldolase which cleaves fructose 1,6-bisphosphate into interconvertable (they are keto-enol tautomers) two three-carbon fragments: D-glyceraldehyde 3-phosphate and dihydroxyacetone phosphate. The interconversion of these tautomers is facilitated by a triose phosphate isomerase. The following reaction, which adds one phosphate residue to D-glyceraldehyde 3-phosphate to form 1,3-bisphospho-D-glycerate, is freely reversible and requires NAD+ and phosphate. The next step releases one molecule of ATP during the conversion of 1,3-bisphospho-D-glycerate into 3-phospho-D-glycerate by a Mg2+-dependent glyceraldehyde-3-phosphate kinase. The next step requires little energy change and leads to the reversible transfer of a phosphate group from the 3- to the 2-hydroxyl group of glycerate, leading to the formation of 2-phospho-D-glycerate. The removal of a molecule of water by an enolase in the presence of Mg2+ converts 2-phospho-D-glycerate into phosphoenolpyruvate (PEP). The final step of glycolysis involves the ketolization of PEP to pyruvate by a pyruvate kinase, leading to the release of a molecule of ATP. Note on the sucrose-starch relationship: Sucrose and starch biosyntheses are compartmentalized. Sucrose is synthesized in the cytosol, whereas starch is produced in the plastids. The two metabolic route intersect however at the level of 3-phospho-D-glycerate, which can be translocated across the chloroplast membrane via a 3PGA/Pi translocator.
